Inositol phosphate metabolism - Commensalibacter melissae ESL0284
KEGG pathway comm00562
Organism: Commensalibacter melissae ESL0284 (Prokaryotes > Bacteria > Alphaproteobacteria > Commensalibacter)
Projected from a reference pathway through KEGG orthologs, so not all of it need apply to this organism.
Class: Metabolism > Carbohydrate metabolism

## Reactions
- 1D-myo-Inositol 3-phosphate => myo-Inositol. 1D-myo-Inositol 3-phosphate + H2O <=> myo-Inositol + Orthophosphate (R01187, EC 3.1.3.25). Catalysed by myo-inositol-1(or 4)-monophosphatase: GN303_03290, GN303_07870.
- Inositol 1-phosphate => myo-Inositol. Inositol 1-phosphate + H2O <=> myo-Inositol + Orthophosphate (R01185, EC 3.1.3.25). Catalysed by myo-inositol-1(or 4)-monophosphatase: GN303_03290, GN303_07870.
- myo-Inositol <=> 2,4,6/3,5-Pentahydroxycyclohexanone. myo-Inositol + NAD+ <=> 2,4,6/3,5-Pentahydroxycyclohexanone + NADH + H+ (R01183, EC 1.1.1.18). Catalysed by myo-inositol 2-dehydrogenase / D-chiro-inositol 1-dehydrogenase: GN303_00440.
- Glycerone phosphate => D-Glyceraldehyde 3-phosphate. D-Glyceraldehyde 3-phosphate <=> Glycerone phosphate (R01015, EC 5.3.1.1). Catalysed by triosephosphate isomerase (TIM): GN303_04675.
- myo-Inositol 4-phosphate => myo-Inositol. myo-Inositol 4-phosphate + H2O <=> myo-Inositol + Orthophosphate (R01186, EC 3.1.3.25). Catalysed by myo-inositol-1(or 4)-monophosphatase: GN303_03290, GN303_07870.
- 1D-chiro-Inositol <=> 1-Keto-D-chiro-inositol. 1D-chiro-Inositol + NAD+ <=> 1-Keto-D-chiro-inositol + NADH + H+ (R09951, EC 1.1.1.369). Catalysed by myo-inositol 2-dehydrogenase / D-chiro-inositol 1-dehydrogenase: GN303_00440.
